Organism: Anthoceros agrestis
Source: MapMan bin assignment (PLAZA 5.0)

Subgroup 1 (1):
AagrBONN_evm.TU.Sc2ySwM_368.1059

MapMan bin: Protein modification > lipidation > N-terminal myristoylation
Identifier: 18.3.1
Parent bin: Protein modification > lipidation
Child terms with annotated genes: Protein modification > lipidation > N-terminal myristoylation > N-myristoyltransferase (1)
